Organism: Hydnomerulius pinastri MD-312. Proteins placed by automatic annotation (unreviewed entries).

Sub-pathway: AMP from IMP
Step 1 of 2: adenylosuccinate synthase (EC 6.3.4.4). Genes: HYDPIDRAFT_32951 (A0A0C9VPY4)
  IMP + L-aspartate + GTP = N(6)-(1,2-dicarboxyethyl)-AMP + GDP + phosphate + 2 H(+) [RHEA:15753]
Step 2 of 2: adenylosuccinate lyase (EC 4.3.2.2). Genes: HYDPIDRAFT_175656 (A0A0C9WFM7)
  (2S)-2-[5-amino-1-(5-phospho-beta-D-ribosyl)imidazole-4-carboxamido]succinate = 5-amino-1-(5-phospho-beta-D-ribosyl)imidazole-4-carboxamide + fumarate [RHEA:23920]
  N(6)-(1,2-dicarboxyethyl)-AMP = fumarate + AMP [RHEA:16853]

Pathway: AMP biosynthesis via de novo pathway (purine metabolism) in Hydnomerulius pinastri MD-312.
